L-proline biosynthesis in Cellulomonas biazotea

Class: Amino-acid biosynthesis. Proteins placed by automatic annotation (unreviewed entries).

Sub-pathway: L-glutamate 5-semialdehyde from L-glutamate
Step 1 of 2: glutamate 5-kinase (EC 2.7.2.11). Genes: proB (CBZ_21860, A0A402DSJ8)
  L-glutamate + ATP = L-glutamyl 5-phosphate + ADP [RHEA:14877]
Step 2 of 2: glutamate-5-semialdehyde dehydrogenase (EC 1.2.1.41). Genes: proA (CBZ_21940, A0A402DSQ3)
  L-glutamate 5-semialdehyde + phosphate + NADP(+) = L-glutamyl 5-phosphate + NADPH + H(+) [RHEA:19541]

Sub-pathway: L-proline from L-glutamate 5-semialdehyde
Step 1 of 1: pyrroline-5-carboxylate reductase (EC 1.5.1.2). Genes: proC (CBZ_35020, A0A402DWH7)
  L-proline + NAD(+) = (S)-1-pyrroline-5-carboxylate + NADH + 2 H(+) [RHEA:14105]
  L-proline + NADP(+) = (S)-1-pyrroline-5-carboxylate + NADPH + 2 H(+) [RHEA:14109]

Not placed at a step:
Other members. Genes: rocD (CBZ_21400, A0A402DSJ0)
